Organism: Caenorhabditis elegans

Inferred computationally, by protein orthology, from the curated human pathway; names of forms and residue numbers follow that pathway's proteins.

Steps:

Step 1: Cyclin E:CDK2-mediated phosphorylation of RB1
Equation: 14 ATP + CCNE:p-T160-CDK2:hypophosphorylated RB1 => 14 phospho-lin-35(2-928) {O-phospho-L-serine at 795, O-phospho-L-serine at 230, O-phospho-L-serine at 249, O-phospho-L-threonine at 252, O-phospho-L-serine at 608, O-phospho-L-serine at 612, O-phospho-L-serine at 780, O-phospho-L-serine at 788, O-phospho-L-serine at 807, O-phospho-L-serine at 811, O-phospho-L-threonine at 356, O-phospho-L-threonine at 373, O-phospho-L-threonine at 821, O-phospho-L-threonine at 826} + 14 ADP + Cyclin E:p-T160-CDK2
Compartment: nucleoplasm
Enzyme or catalyst: CCNE:p-T160-CDK2:hypophosphorylated RB1, cyclin-dependent protein serine/threonine kinase activity (active unit: p-T160-CDK2 (cdk-2)) (EC 2.7.11.22)
Where:
  CCNE:p-T160-CDK2:hypophosphorylated RB1 = complex of Cyclin E:p-T160-CDK2, phospho-lin-35(2-928) {O-phospho-L-serine at 230}
  Cyclin E:p-T160-CDK2 = complex of p-T160-CDK2 (cdk-2), cye-1
  p-T160-CDK2 (cdk-2): with O-phospho-L-threonine at 160
Evidence (PubMed): 9891042, 9482921, 10499802, 9447971, 10207050, 11032757, 24876129, 11416152, 9190208
Follows, from another pathway: Association of Rb with Cyclin E:Cdk2 complexes
Leads on, in another pathway, to: PP2A mediated localization of RB1 protein in chromatin

Genes (3): cdk-2, cye-1, lin-35

These steps make up the pathway: Phosphorylation of proteins involved in G1/S transition by active Cyclin E:Cdk2 complexes
Reactome R-CEL-69200

Parent pathway: Cyclin E associated events during G1/S transition

Evidence (PubMed): 12851482